Organism: Fusarium circinatum. Proteins placed by automatic annotation (unreviewed entries).

Sub-pathway: L-homoserine from L-aspartate
Step 2 of 3: aspartate-semialdehyde dehydrogenase (EC 1.2.1.11). Genes: FCIRC_2706 (A0A8H5UFE1)
  L-aspartate 4-semialdehyde + phosphate + NADP(+) = 4-phospho-L-aspartate + NADPH + H(+) [RHEA:24284]
Step 3 of 3: homoserine dehydrogenase (EC 1.1.1.3). Genes: FCIRC_2466 (A0A8H5UHC7)
  L-homoserine + NADP(+) = L-aspartate 4-semialdehyde + NADPH + H(+) [RHEA:15761]

Not placed at a step:
Other members. Genes: FCIRC_13358 (A0A8H5SUA7)

Pathway: L-methionine biosynthesis via de novo pathway (amino-acid biosynthesis) in Fusarium circinatum.
